Inorganic Ion Transport and Metabolism in Neisseria animaloris DSM 21642
Subsystem of EMBL GEMs Neisseria animaloris DSM 21642, a genome-scale metabolic model of Neisseria animaloris DSM 21642. It holds 26 reactions and 15 genes.
The model file names no subsystems; reactions are grouped by the subsystem or pathway that their identifiers have in BiGG, VMH, KEGG or MetaCyc, so a group may be only a fragment of its pathway.

reaction | equation | compartment | EC | gene rule | PMID
Calcium / sodium antiporter (1:1) | Calcium [cytosol] + Sodium [periplasm] ⇌ Sodium [cytosol] + Calcium [periplasm] | several | - | - | -
Chloride transport out via proton antiport (2:1) (periplasm) | H+ [cytosol] + 2 Chloride [periplasm] → 2 Chloride [cytosol] + H+ [periplasm] | several | - | WP_085391332.1 | -
Cobalt (Co+2) transport out via proton antiport (periplasm) | Co2+ [cytosol] + H+ [periplasm] → H+ [cytosol] + Co2+ [periplasm] | several | - | WP_085356624.1 | -
Iron (II) transport via ABC system (periplasm) | ATP [cytosol] + H2O [cytosol] + Fe2+ [periplasm] → ADP [cytosol] + Fe2+ [cytosol] + H+ [cytosol] + Phosphate [cytosol] | several | - | WP_085389146.1 | -
Ferroxamine transport via ABC system (periplasm) | ATP [cytosol] + H2O [cytosol] + Ferroxamine [periplasm] → ADP [cytosol] + Ferroxamine [cytosol] + H+ [cytosol] + Phosphate [cytosol] | several | - | - | -
Ferroxamine reductase | 2 Ferroxamine + Reduced riboflavin → 2 Fe2+ + 2 Ferroxamine minus Fe(3) + 2 H+ + Riboflavin | cytosol | - | - | -
Ferroxamine (minus Fe3) secretion (to periplasm) | Ferroxamine minus Fe(3) [cytosol] + H+ [periplasm] → H+ [cytosol] + Ferroxamine minus Fe(3) [periplasm] | several | - | - | -
Ferroxamine (minus Fe3) secretion (to extracellular) | Ferroxamine minus Fe(3) [periplasm] + H+ [periplasm] → H+ [cytosol] + Ferroxamine minus Fe(3) [extracellular space] | several | - | - | -
Magnesium (Mg+2) ABC transporter (ubtake, periplasm) | ATP [cytosol] + H2O [cytosol] + Magnesium [periplasm] → ADP [cytosol] + H+ [cytosol] + Magnesium [cytosol] + Phosphate [cytosol] | several | 3.6.3.2 | WP_085390126.1 | -
Manganese (Mn+2) transport out via proton antiport (periplasm) | Mn2+ [cytosol] + H+ [periplasm] → H+ [cytosol] + Mn2+ [periplasm] | several | - | WP_085356624.1 | -
Molybdate transport via ABC system (periplasm) | ATP [cytosol] + H2O [cytosol] + Molybdate [periplasm] → ADP [cytosol] + H+ [cytosol] + Molybdate [cytosol] + Phosphate [cytosol] | several | 3.6.3.29 | WP_085389723.1 and WP_085389763.1 and WP_085389764.1 and WP_085389765.1 | -
Sodium proton antiporter (H:NA is 2) (periplasm) | Sodium [cytosol] + 2 H+ [periplasm] → 2 H+ [cytosol] + Sodium [periplasm] | several | - | WP_085389507.1 | -
Sodium transport out via proton antiport (cytoplasm to periplasm) | Sodium [cytosol] + H+ [periplasm] → H+ [cytosol] + Sodium [periplasm] | several | - | WP_085389568.1 or WP_085391220.1 | -
Ammonia reversible transport (periplasm) | Ammonium [periplasm] ⇌ Ammonium [cytosol] | several | - | none (spontaneous) | -
Nickle (Ni+2) transport out via proton antiport (periplasm) | Nickel [cytosol] + H+ [periplasm] → H+ [cytosol] + Nickel [periplasm] | several | - | WP_085356624.1 | -
NO transport (diffusion) | Nitric oxide [periplasm] ⇌ Nitric oxide [cytosol] | several | - | none (spontaneous) | -
Sulfate transport via ABC system (periplasm) | ATP [cytosol] + H2O [cytosol] + Sulfate [periplasm] → ADP [cytosol] + H+ [cytosol] + Phosphate [cytosol] + Sulfate [cytosol] | several | 3.6.3.25 | WP_085389723.1 and WP_085389763.1 and WP_085389764.1 and WP_085389765.1 | -
Thiosulfate transport via ABC system (periplasm) | ATP [cytosol] + H2O [cytosol] + Thiosulfate [periplasm] → ADP [cytosol] + H+ [cytosol] + Phosphate [cytosol] + Thiosulfate [cytosol] | several | 3.6.3.25 | WP_085389723.1 and WP_085389763.1 and WP_085389764.1 and WP_085389765.1 | -
Cadmium (Cd+2) transport out via proton antiport (periplasm) | Cadmium [cytosol] + H+ [periplasm] → H+ [cytosol] + Cadmium [periplasm] | several | - | WP_085356624.1 | -
Cadmium (+2) transport in via permease (no H+) | Cadmium [periplasm] → Cadmium [cytosol] | several | - | - | -
Potassium transport in via proton symport (periplasm) | H+ [periplasm] + Potassium [periplasm] → H+ [cytosol] + Potassium [cytosol] | several | - | WP_085390958.1 or (WP_085390958.1 and WP_085391139.1) | -
Potassium transport out via proton antiport (periplasm) | Potassium [cytosol] + H+ [periplasm] → H+ [cytosol] + Potassium [periplasm] | several | - | WP_085389568.1 or WP_085391053.1 | -
Nitrite transport in via proton symport, reversible (periplasm) | H+ [periplasm] + Nitrite [periplasm] ⇌ H+ [cytosol] + Nitrite [cytosol] | several | - | - | -
Nitrate transport in via nitrite antiport (periplasm) | Nitrite [cytosol] + Nitrate [periplasm] → Nitrate [cytosol] + Nitrite [periplasm] | several | - | WP_085389855.1 | -
Zinc (Zn+2) transport out via proton antiport (periplasm) | Zinc [cytosol] + H+ [periplasm] → H+ [cytosol] + Zinc [periplasm] | several | - | WP_085356624.1 | -
Zinc transport in via permease (no H+) | Zinc [periplasm] → Zinc [cytosol] | several | - | - | -

Genes: WP_085356624.1, WP_085391332.1, WP_085389146.1, WP_085390958.1, WP_085391139.1, WP_085389568.1, WP_085391053.1, WP_085390126.1, WP_085389723.1, WP_085389763.1, WP_085389764.1, WP_085389765.1, WP_085389507.1, WP_085391220.1, WP_085389855.1